Organism: Halogeometricum borinquense DSM 11551. Proteins placed by automatic annotation (unreviewed entries).

Sub-pathway: L-seryl-tRNA(Sec) from L-serine and tRNA(Sec)
Step 1 of 1: serine--tRNA ligase (EC 6.1.1.11). Genes: serS (Hbor_05200, E4NM22)
  tRNA(Sec) + L-serine + ATP = L-seryl-tRNA(Sec) + AMP + diphosphate + H(+) [RHEA:42580]
  tRNA(Ser) + L-serine + ATP = L-seryl-tRNA(Ser) + AMP + diphosphate + H(+) [RHEA:12292]

Pathway: selenocysteinyl-tRNA(Sec) biosynthesis (aminoacyl-trna biosynthesis) in Halogeometricum borinquense DSM 11551.
